N(7)-methylguanine-tRNA biosynthesis in Succinivibrio dextrinosolvens

Class: tRNA modification. Proteins placed by automatic annotation (unreviewed entries).

Member: tRNA (guanine(46)-N(7))-methyltransferase (EC 2.1.1.33). Genes: trmB (SAMN04487865_104718, A0A662ZB06)
  guanosine(46) in tRNA + S-adenosyl-L-methionine = N(7)-methylguanosine(46) in tRNA + S-adenosyl-L-homocysteine [RHEA:42708]
